Lipopolysaccharide biosynthesis in Synechococcus lacustris str. Tous

Class: Bacterial outer membrane biogenesis. Proteins placed by automatic annotation (unreviewed entries).

Member: 3-deoxy-8-phosphooctulonate synthase (EC 2.5.1.55). Genes: kdsA (C7K08_07405, A0A2P7EEA5)
  D-arabinose 5-phosphate + phosphoenolpyruvate + H2O = 3-deoxy-alpha-D-manno-2-octulosonate-8-phosphate + phosphate [RHEA:14053]
